K4B2K3
Organism: Solanum lycopersicum

Ligands in cell-cell communication lists:
- K4B1L5: listed by PlantPhoneDB; from orthologs
- K4B1L6: listed by PlantPhoneDB; from orthologs
- K4B1L7: listed by PlantPhoneDB; from orthologs
- K4B7V1: listed by PlantPhoneDB; from orthologs
- K4B7Y8: listed by PlantPhoneDB; from orthologs
- K4B7Y9: listed by PlantPhoneDB; from orthologs
- K4CUU2: listed by PlantPhoneDB; from orthologs